Heme biosynthesis in Micromonospora aurantiaca ATCC 27029

Genome GCF_000145235.1 (Actinomycetota); 11 of 14 orthologous groups present.

- GlnS, Glutamyl-tRNA synthetase (COG0008; EC 6.1.1.17): MICAU_RS23445 (WP_030271635.1, 469 aa)
- HemA, Glutamyl-tRNA reductase (COG0373; EC 1.2.1.70): MICAU_RS28155 (WP_013288747.1, 457 aa)
- HemL, Glutamate-1-semialdehyde aminotransferase (COG0001; EC 5.4.3.8): MICAU_RS01690 (WP_013283541.1, 445 aa)
- HemB, Delta-aminolevulinic acid dehydratase (porphobilinogen synthase) (COG0113; EC 4.2.1.24): MICAU_RS28140 (WP_013288744.1, 327 aa)
- HemC, Porphobilinogen deaminase (COG0181; EC 2.5.1.61): MICAU_RS28150 (WP_013288746.1, 328 aa)
- HemD, Uroporphyrinogen-III synthase (COG1587; EC 4.2.1.75): MICAU_RS27275 (WP_013288585.1, 362 aa), MICAU_RS28145 (WP_013288745.1, 526 aa)
- HemE, Uroporphyrinogen-III decarboxylase (COG0407; EC 4.1.1.37): MICAU_RS08120 (WP_174361702.1, 363 aa)
- HemN, Coproporphyrinogen III oxidase, SAM-dependent (COG0635; EC 1.3.98.3): MICAU_RS24185 (WP_174361734.1, 407 aa)
- HemY, Protoporphyrinogen IX oxidase (COG1232; EC 1.3.3.4): MICAU_RS08125 (WP_013284821.1, 469 aa), MICAU_RS17910 (WP_013286750.1, 491 aa), MICAU_RS23770 (WP_013287894.1, 411 aa)
- HemH, Protoheme ferro-lyase (ferrochelatase) (COG0276; EC 4.99.1.1): MICAU_RS21105 (WP_013287370.1, 343 aa)
- CysG2, Siroheme synthase (precorrin-2 oxidase/ferrochelatase domain) (COG1648; EC 1.3.1.76): MICAU_RS24735 (WP_013288081.1, 416 aa)
Not found in this genome: HemF (COG0408), FldA (COG0716), HemJ (COG1981)
